Ligand: CCL15
Organism: Macaca mulatta

Receptors in cell-cell communication lists:
1. CCR1 (C-C chemokine receptor type 1): listed by ConnectomeDB2025; inferred from the human pair; PMID 9346309
2. CCR3 (C-C chemokine receptor type 3): listed by ConnectomeDB2025; inferred from the human pair; PMID 9346309